Organism: Vagococcus entomophilus. Proteins placed by automatic annotation (unreviewed entries).

Sub-pathway: D-alanine from L-alanine
Step 1 of 1: alanine racemase (EC 5.1.1.1). Genes: CBF30_04020 (A0A430AKA5)
  L-alanine = D-alanine [RHEA:20249]

Pathway: D-alanine biosynthesis (amino-acid biosynthesis) in Vagococcus entomophilus.
